Pathway: Aminobenzoate degradation - Candidatus Pantoea soli
KEGG pathway pdis00627
Organism: Candidatus Pantoea soli (Prokaryotes > Bacteria > Enterobacteria > Pantoea)
Projected from a reference pathway through KEGG orthologs, so not all of it need apply to this organism.
Class: Metabolism > Xenobiotics biodegradation and metabolism

[Reactions]
  Benzoyl phosphate => Benzoate. Benzoyl phosphate + H2O <=> Benzoate + Orthophosphate (R01421, EC 3.6.1.7). Catalysed by acylphosphatase: D8B20_06515.
  Phenol => 4-Hydroxybenzoate. 4-Hydroxybenzoate <=> Phenol + CO2 (R01238, EC 4.1.1.61). Catalysed by flavin prenyltransferase: D8B20_11830.
